Cationic antimicrobial peptide (CAMP) resistance - Brucella ceti TE28753-12
KEGG pathway bcee01503
Organism: Brucella ceti TE28753-12 (Prokaryotes > Bacteria > Alphaproteobacteria > Brucella)
The steps and any description are KEGG's general ones. This genome's genes are matched to them by orthology.
Only part of this genome's gene assignments is listed here.
Class: Human Diseases > Drug resistance: antimicrobial

## Interactions and regulation (reference wiring, genes placed by orthology)
V568_100928 [lpxA] activates KDO2-lipid A.

## Genes
V568_100928: UDP-N-acetylglucosamine acyltransferase [K00677; EC 2.3.1.129]
V568_100996: RND family efflux transporter MFP subunit [K03585]
V568_101853: membrane fusion protein [K03585]
V568_101872: Membrane-fusion protein [K03585]
V568_201025: acriflavin resistance protein A [K03585]
V568_100122: sulfatase [K03760; EC 2.7.8.43]
V568_100674: protease Do [K04771; EC 3.4.21.107]
V568_101520: serine protease [K04771; EC 3.4.21.107]
V568_200762: hypothetical protein [K14205; EC 2.3.2.3]
